Cell wall organisation > pectin > rhamnogalacturonan II > biosynthesis > 2-keto-3-deoxymanno-octulosonic acid (KDO) biosynthesis > D-arabinose-5-phosphate isomerase
Zostera marina, MapMan bin assignment (PLAZA 5.0)

Identifier: 21.3.3.1.2.1
Parent bin: Cell wall organisation > pectin > rhamnogalacturonan II > biosynthesis > 2-keto-3-deoxymanno-octulosonic acid (KDO) biosynthesis

Genes assigned to this bin (3):
- Zosma01g32470
- Zosma05g22400
- Zosma07g03430
